One subsystem of Gut microbiome atlas model msp_1784, a genome-scale metabolic model of Prevotella jejuni (metagenomic species pangenome msp_1784): 9 reactions.
The model file names no subsystems; reactions are grouped by the subsystem or pathway that their identifiers have in BiGG, VMH, KEGG or MetaCyc, so a group may be only a fragment of its pathway.

reaction | equation | compartment | EC | gene rule | PMID
Butanoyl-CoA:oxygen 2-oxidoreductase | Crotonyl-CoA + FADH2 → FAD + Butyryl-CoA | cytosol | 1.3.3.6, 1.3.99.2, 1.3.99.3, 1.3.99.- | - | -
Palmitoyl-CoA:oxygen 2-oxidoreductase | FADH2 + (2E)-Hexadecenoyl-CoA → FAD + Palmitoyl-CoA | cytosol | 1.3.3.6, 1.3.99.3, 1.3.99.13, 1.3.99.- | - | -
Octanoyl-CoA:oxygen 2-oxidoreductase | FADH2 + (2E)-Octenoyl-CoA → FAD + Octanoyl-CoA | cytosol | 1.3.3.6, 1.3.99.3, 1.3.99.13, 1.3.99.- | - | -
Lauroyl-CoA:(acceptor) 2,3-oxidoreductase | FADH2 + (2E)-Dodecenoyl-CoA → FAD + Lauroyl-CoA | cytosol | 1.3.3.6, 1.3.99.3, 1.3.99.13, 1.3.99.- | - | -
Tetradecanoyl-CoA:(acceptor) 2,3-oxidoreductase | FADH2 + (2E)-Tetradecenoyl-CoA → FAD + Myristoyl-CoA | cytosol | 1.3.3.6, 1.3.99.3, 1.3.99.13, 1.3.99.- | - | -
Hexanoyl-CoA:(acceptor) 2,3-oxidoreductase | FADH2 + (2E)-Hexenoyl-CoA → FAD + Hexanoyl-CoA | cytosol | 1.3.3.6, 1.3.99.2, 1.3.99.3, 1.3.99.13, 1.3.99.- | - | -
Decanoyl-CoA:(acceptor) 2,3-oxidoreductase | FADH2 + (2E)-Decenoyl-CoA → FAD + Decanoyl-CoA | cytosol | 1.3.3.6, 1.3.99.3, 1.3.99.13, 1.3.99.- | - | -
primary_alcohol:NAD+ oxidoreductase | NADH + H+ + RCHO → NAD + 1-Alcohol | cytosol | 1.1.1.1, 1.1.1.71 | - | -
Rubredoxin:NAD+ oxidoreductase | NAD + Reduced rubredoxin ⇌ NADH + H+ + Oxidized rubredoxin | cytosol | 1.18.1.1, 1.18.1.4 | - | -

Subsystem: Fatty Acid Degradation